Organism: Denitrovibrio acetiphilus DSM 12809, genome GCF_000025725.1 (Deferribacterota); 8 of 18 orthologous groups of one pathway present.

- GpsA, Glycerol-3-phosphate dehydrogenase (COG0240; EC 1.1.1.94): DACET_RS02040 (WP_013009749.1, 332 aa)
  (1) sn-glycerol 3-phosphate + NAD(+) = dihydroxyacetone phosphate + NADH + H(+). (2) sn-glycerol 3-phosphate + NADP(+) = dihydroxyacetone phosphate + NADPH + H(+)
- Dxr, 1-deoxy-D-xylulose 5-phosphate reductoisomerase (COG0743; EC 1.1.1.267): DACET_RS02515 (WP_013009841.1, 375 aa)
  2-C-methyl-D-erythritol 4-phosphate + NADP(+) = 1-deoxy-D-xylulose 5-phosphate + NADPH + H(+)
- IspA, Geranylgeranyl pyrophosphate synthase (COG0142; EC 2.5.1.10): DACET_RS06020 (WP_013010491.1, 324 aa), DACET_RS09570 (WP_013011175.1, 299 aa)
  isopentenyl diphosphate + (2E)-geranyl diphosphate = (2E,6E)-farnesyl diphosphate + diphosphate
- IspD, 2-C-methyl-D-erythritol 4-phosphate cytidylyltransferase (COG1211; EC 2.7.7.60): DACET_RS06830 (WP_013010655.1, 225 aa)
  2-C-methyl-D-erythritol 4-phosphate + CTP + H(+) = 4-CDP-2-C-methyl-D-erythritol + diphosphate
- IspE, 4-diphosphocytidyl-2-C-methyl-D-erythritol 2-phosphate synthase (COG1947; EC 2.7.1.148): DACET_RS00350 (WP_013009423.1, 280 aa)
  4-CDP-2-C-methyl-D-erythritol + ATP = 4-CDP-2-C-methyl-D-erythritol 2-phosphate + ADP + H(+)
- IspF, 2-C-methyl-D-erythritol 2,4-cyclodiphosphate synthase (COG0245; EC 4.6.1.12): DACET_RS12405 (WP_013011725.1, 158 aa)
  4-CDP-2-C-methyl-D-erythritol 2-phosphate = 2-C-methyl-D-erythritol 2,4-cyclic diphosphate + CMP
- IspG, 4-hydroxy-3-methylbut-2-enyl diphosphate synthase IspG/GcpE (COG0821; EC 1.17.7.1;EC 1.17.7.3): DACET_RS04385 (WP_013010182.1, 352 aa)
  (2E)-4-hydroxy-3-methylbut-2-enyl diphosphate + 2 oxidized [2Fe-2S]-[ferredoxin] + H2O = 2-C-methyl-D-erythritol 2,4-cyclic diphosphate + 2 reduced [2Fe-2S]-[ferredoxin] + H(+); (2E)-4-hydroxy-3-methylbut-2-enyl diphosphate + oxidized [flavodoxin] + H2O + 2 H(+) = 2-C-methyl-D-erythritol 2,4-cyclic diphosphate + reduced [flavodoxin]
- IspH, 4-Hydroxy-3-methylbut-2-enyl diphosphate reductase IspH (COG0761; EC 1.17.7.4): DACET_RS14900 (WP_013012187.1, 843 aa)
  (1) isopentenyl diphosphate + 2 oxidized [2Fe-2S]-[ferredoxin] + H2O = (2E)-4-hydroxy-3-methylbut-2-enyl diphosphate + 2 reduced [2Fe-2S]-[ferredoxin] + 2 H(+). (2) dimethylallyl diphosphate + 2 oxidized [2Fe-2S]-[ferredoxin] + H2O = (2E)-4-hydroxy-3-methylbut-2-enyl diphosphate + 2 reduced [2Fe-2S]-[ferredoxin] + 2 H(+)
Not found in this genome: GlpA (COG0578), DAK1 (COG2376), GldA (COG0371), PksG (COG3425), HMG1 (COG1257), ERG12 (COG1577), ERG8 (COG3890), MVD1 (COG3407), Idi (COG1443), LldD (COG1304)

Pathway or system: Isoprenoid biosynthesis.
